Organism: Phyllostachys heterocycla
Source: PlantRegMap
Method: promoter scan with the factor's binding motif, no further support

Genes with the motif in their promoter (230):
PH01000581G0780, PH01000754G0430, PH01000747G0440, PH01001315G0280, PH01002979G0170, PH01000005G1190, PH01006025G0020, PH01000586G0720, PH01001154G0580, PH01000890G0420, PH01000012G2690, PH01000021G1500, PH01004640G0020, PH01000343G0840, PH01001744G0020, PH01000299G0470, PH01001315G0350, PH01000371G0550, PH01000023G0250, PH01001004G0380, PH01000029G1950, PH01000686G0040, PH01000535G0700, PH01001557G0400, PH01000523G0440,
PH01000552G0300, PH01000071G1920, PH01003871G0070, PH01001026G0090, PH01000209G0820, PH01004422G0110, PH01002063G0260, PH01003021G0060, PH01000511G0080, PH01000887G0500, PH01001637G0220, PH01000251G0800, PH01003143G0160, PH01000945G0040, PH01001165G0430, PH01001110G0200, PH01000426G0650, PH01001962G0360, PH01000432G0750, PH01000578G0740, PH01002103G0360, PH01001351G0360, PH01002878G0170, PH01001314G0550, PH01000453G0130,
PH01003978G0040, PH01000859G0540, PH01001067G0330, PH01001658G0120, PH01002240G0030, PH01000158G0690, PH01005657G0050, PH01000890G0410, PH01001112G0470, PH01000803G0680, PH01000523G0450, PH01000105G1640, PH01001653G0150, PH01001494G0310, PH01004351G0050, PH01000047G1190, PH01004550G0080, PH01002276G0270, PH01000165G1070, PH01000581G0810, PH01000346G0240, PH01005861G0020, PH01001834G0370, PH01002960G0110, PH01001177G0140,
PH01000022G1180, PH01003063G0020, PH01001030G0610, PH01003030G0110, PH01000149G1190, PH01001493G0380, PH01003328G0010, PH01001339G0180, PH01000410G0590, PH01000531G0080, PH01000097G0900, PH01003000G0130, PH01002868G0010, PH01000238G0180, PH01002002G0340, PH01000012G0400, PH01001771G0290, PH01001425G0470, PH01000384G0510, PH01002645G0160, PH01000171G1030, PH01080680G0010, PH01000000G2270, PH01000277G0530, PH01000011G2100,
PH01000041G1410, PH01001042G0500, PH01000003G0870, PH01000003G4180, PH01000848G0480, PH01000038G2100, PH01000581G0400, PH01000015G2160, PH01000005G2870, PH01000335G0790, PH01001955G0010, PH01000117G0710, PH01000341G0180, PH01002890G0170, PH01000475G0360, PH01000043G0370, PH01001565G0360, PH01003506G0060, PH01000311G0870, PH01000493G0950, PH01004588G0070, PH01000287G0890, PH01005626G0040, PH01001840G0090, PH01000049G1420,
PH01000111G1510, PH01000222G0920, PH01001688G0360, PH01000371G0180, PH01000908G0430, PH01000332G1080, PH01002613G0280, PH01000055G2030, PH01004335G0060, PH01000953G0360, PH01000812G0450, PH01002002G0290, PH01000977G0140, PH01000013G2740, PH01000705G0620, PH01004907G0020, PH01001069G0370, PH01001627G0380, PH01000306G1180, PH01000022G1190, PH01000216G1280, PH01001261G0230, PH01002368G0210, PH01001623G0370, PH01000000G5960,
PH01004111G0150, PH01002892G0270, PH01000588G0340, PH01004186G0090, PH01002436G0170, PH01001440G0350, PH01000434G0540, PH01006057G0030, PH01000104G0650, PH01001978G0220, PH01000065G1160, PH01000299G0430, PH01000000G2870, PH01000086G0750, PH01002414G0090, PH01001215G0290, PH01003340G0250, PH01001991G0380, PH01000759G0160, PH01057967G0010, PH01002249G0120, PH01000347G1160, PH01000062G1980, PH01001606G0050, PH01002334G0020,
PH01000978G0300, PH01001638G0260, PH01000019G0470, PH01000680G0650, PH01001588G0430, PH01000459G0310, PH01001658G0400, PH01000198G0780, PH01000101G0280, PH01005032G0050, PH01000975G0340, PH01083440G0010, PH01000116G0150, PH01000012G0700, PH01002805G0090, PH01000525G0380, PH01000076G1050, PH01000414G0290, PH01000114G0950, PH01000464G0100, PH01000966G0570, PH01002980G0030, PH01001031G0260, PH01000104G0640, PH01000087G1310,
PH01002424G0210, PH01000883G0120, PH01000038G0510, PH01000106G0670, PH01001155G0170, PH01000592G0530, PH01081018G0010, PH01005592G0030, PH01006104G0030, PH01001580G0280, PH01000180G1130, PH01001055G0590, PH01002396G0270, PH01000221G0410, PH01000242G1370, PH01000011G1350, PH01000014G0340, PH01000990G0070, PH01001094G0250, PH01001487G0280, PH01002267G0120, PH01000383G0480, PH01000018G2140, PH01008591G0020, PH01000352G0070,
PH01001670G0010, PH01000049G1410, PH01001159G0310, PH01000668G0350, PH01001054G0260

Regulon: PH01000191G0100 targets
